L-arginine biosynthesis in Mucor saturninus

Class: Amino-acid biosynthesis. Proteins placed by automatic annotation (unreviewed entries).

Sub-pathway: N(2)-acetyl-L-ornithine from L-glutamate
Step 1 of 4: amino-acid N-acetyltransferase (EC 2.3.1.1). Genes: INT47_005210 (A0A8H7R4J5)
  L-glutamate + acetyl-CoA = N-acetyl-L-glutamate + CoA + H(+) [RHEA:24292]
Step 1 of 4: amino-acid N-acetyltransferase (EC 2.3.1.1); glutamate N-acetyltransferase (EC 2.3.1.35). Genes: INT47_010016 (A0A8H7QNL2)
  L-glutamate + acetyl-CoA = N-acetyl-L-glutamate + CoA + H(+) [RHEA:24292]
  N(2)-acetyl-L-ornithine + L-glutamate = N-acetyl-L-glutamate + L-ornithine [RHEA:15349]
Step 2 of 4: acetylglutamate kinase (EC 2.7.2.8). Genes: INT47_002000 (A0A8H7UZP3)
  N-acetyl-L-glutamate + ATP = N-acetyl-L-glutamyl 5-phosphate + ADP [RHEA:14629]

Not placed at a step:
Other members. Genes: INT47_006637 (A0A8H7QJE9), INT47_006761 (A0A8H7QYZ5)
